AGORA2 Roseburia inulinivorans ERR1022345: Peptide metabolism
Organism: Roseburia inulinivorans ERR1022345
18 reactions and 2 genes.

reaction | equation | compartment | EC | gene rule | PMID
Hydrolysis of L-alanyl-L-aspartate | L-alanyl-L-aspartate + Water ⇌ L-alanine + L-aspartate | cytosol | 3.4.11.23 | ERR1022345.contigs.RAST.CDS.1529 or ERR1022345.contigs.RAST.CDS.3296 | -
Hydrolysis of L-alanyl-L-glutamine | L-alanyl-L-glutamine + Water ⇌ L-alanine + L-glutamine | cytosol | 3.4.11.23 | ERR1022345.contigs.RAST.CDS.3296 or ERR1022345.contigs.RAST.CDS.1529 | -
Hydrolysis of L-alanyl-L-glutamate | L-alanyl-L-glutamate + Water ⇌ L-alanine + L-glutamate | cytosol | 3.4.11.23 | ERR1022345.contigs.RAST.CDS.3296 or ERR1022345.contigs.RAST.CDS.1529 | -
Hydrolysis of L-alanylglycine | L-alanylglycine + Water ⇌ L-alanine + Glycine | cytosol | 3.4.11.23 | ERR1022345.contigs.RAST.CDS.3296 or ERR1022345.contigs.RAST.CDS.1529 | -
Hydrolysis of L-alanyl-L-histidine | L-alanyl-L-histidine + Water ⇌ L-alanine + L-histidine | cytosol | 3.4.11.23 | ERR1022345.contigs.RAST.CDS.1529 or ERR1022345.contigs.RAST.CDS.3296 | -
Hydrolysis of L-alanyl-L-leucine | L-alanyl-L-leucine + Water ⇌ L-alanine + L-leucine | cytosol | 3.4.11.23 | ERR1022345.contigs.RAST.CDS.3296 or ERR1022345.contigs.RAST.CDS.1529 | -
Hydrolysis of L-alanyl-L-threonine | L-alanyl-L-threonine + Water ⇌ L-alanine + L-threonine | cytosol | 3.4.11.23 | ERR1022345.contigs.RAST.CDS.3296 or ERR1022345.contigs.RAST.CDS.1529 | -
Hydrolysis of L-methionyl-L-alanine | Water + L-methionyl-L-alanine ⇌ L-alanine + L-methionine | cytosol | 3.4.11.23 | ERR1022345.contigs.RAST.CDS.3296 or ERR1022345.contigs.RAST.CDS.1529 | -
Hydrolysis of Glycyl-L-methionine | Glycyl-L-methionine + Water ⇌ Glycine + L-methionine | cytosol | 3.4.11.23 | ERR1022345.contigs.RAST.CDS.1529 or ERR1022345.contigs.RAST.CDS.3296 | -
Hydrolysis of Glycyl-L-asparagine | Glycyl-L-asparagine + Water ⇌ L-asparagine + Glycine | cytosol | 3.4.11.23 | ERR1022345.contigs.RAST.CDS.3296 or ERR1022345.contigs.RAST.CDS.1529 | -
Hydrolysis of Glycyl-L-aspartate | Glycyl-L-aspartate + Water ⇌ L-aspartate + Glycine | cytosol | 3.4.11.23 | ERR1022345.contigs.RAST.CDS.3296 or ERR1022345.contigs.RAST.CDS.1529 | -
Hydrolysis of Glycyl-L-glutamine | Glycyl-L-glutamine + Water ⇌ L-glutamine + Glycine | cytosol | 3.4.11.23 | ERR1022345.contigs.RAST.CDS.3296 or ERR1022345.contigs.RAST.CDS.1529 | -
Hydrolysis of Glycyl-L-glutamate | Glycyl-L-glutamate + Water ⇌ L-glutamate + Glycine | cytosol | 3.4.11.23 | ERR1022345.contigs.RAST.CDS.1529 or ERR1022345.contigs.RAST.CDS.3296 | -
Hydrolysis of Glycylleucine | Glycylleucine + Water ⇌ Glycine + L-leucine | cytosol | 3.4.11.2 | ERR1022345.contigs.RAST.CDS.1529 or ERR1022345.contigs.RAST.CDS.3296 | -
Hydrolysis of Glycylphenylalanine | Glycylphenylalanine + Water ⇌ Glycine + L-phenylalanine | cytosol | 3.4.11.2 | ERR1022345.contigs.RAST.CDS.1529 or ERR1022345.contigs.RAST.CDS.3296 | -
Hydrolysis of Prolylglycine | Glycylproline + Water ⇌ Glycine + L-proline | cytosol | 3.4.13.18 | ERR1022345.contigs.RAST.CDS.1529 or ERR1022345.contigs.RAST.CDS.3296 | -
Hydrolysis of Glycyl-L-tyrosine | Glycyl-L-tyrosine + Water ⇌ Glycine + L-tyrosine | cytosol | 3.4.11.23 | ERR1022345.contigs.RAST.CDS.1529 or ERR1022345.contigs.RAST.CDS.3296 | -
Gly-Cys aminopeptidase | Gly-Cys + Water → L-cysteine + Glycine | cytosol | - | ERR1022345.contigs.RAST.CDS.1529 or ERR1022345.contigs.RAST.CDS.3296 | -